A KEGG organism pathway
Organism: Vagococcus luciliae (Prokaryotes > Bacteria > Bacilli > Vagococcus)
The steps and any description are KEGG's general ones. This genome's genes are matched to them by orthology.

[Reactions]
- Acetyl-CoA <=> Acetoacetyl-CoA. 2 Acetyl-CoA <=> CoA + Acetoacetyl-CoA (R00238, EC 2.3.1.9). Catalysed by acetyl-CoA C-acetyltransferase: thlA (G314FT_09890).
- Acetoacetyl-CoA + Acetyl-CoA => (S)-3-Hydroxy-3-methylglutaryl-CoA. (S)-3-Hydroxy-3-methylglutaryl-CoA + CoA <=> Acetyl-CoA + H2O + Acetoacetyl-CoA (R01978, EC 2.3.3.10). Catalysed by hydroxymethylglutaryl-CoA synthase: mvaS (G314FT_11490).
- L-Glutamate => 4-Aminobutanoate. L-Glutamate <=> 4-Aminobutanoate + CO2 (R00261, EC 4.1.1.15). Catalysed by glutamate decarboxylase: gadB (G314FT_19020).
- Pyruvate => Acetyl-CoA. Acetyl-CoA + Formate <=> CoA + Pyruvate (R00212, EC 2.3.1.54). Catalysed by formate C-acetyltransferase: pflB (G314FT_15830).
- (S)-2-Acetolactate => (R)-Acetoin. (S)-2-Acetolactate <=> (R)-Acetoin + CO2 (R02948, EC 4.1.1.5). Catalysed by acetolactate decarboxylase: aldB (G314FT_02510).
- (R)-Acetoin <=> (R,R)-Butane-2,3-diol. (R,R)-Butane-2,3-diol + NAD+ <=> (R)-Acetoin + NADH + H+ (R02946, EC 1.1.1.4). Catalysed by meso-butanediol dehydrogenase / (S,S)-butanediol dehydrogenase / diacetyl reductase: butA (G314FT_01400).
- Diacetyl => (R)-Acetoin. (R)-Acetoin + NAD+ <=> Diacetyl + NADH + H+ (R02855, EC 1.1.1.303). Catalysed by meso-butanediol dehydrogenase / (S,S)-butanediol dehydrogenase / diacetyl reductase: butA.
- Diacetyl => (S)-Acetoin. Diacetyl + NADH + H+ <=> (S)-Acetoin + NAD+ (R09078, EC 1.1.1.304). Catalysed by meso-butanediol dehydrogenase / (S,S)-butanediol dehydrogenase / diacetyl reductase: butA.
- (S)-Acetoin <=> (S,S)-Butane-2,3-diol. (S,S)-Butane-2,3-diol + NAD+ <=> (S)-Acetoin + NADH + H+ (R03707, EC 1.1.1.76). Catalysed by meso-butanediol dehydrogenase / (S,S)-butanediol dehydrogenase / diacetyl reductase: butA.
- Pyruvate => Acetyl-CoA. 2 Reduced ferredoxin + Acetyl-CoA + CO2 + 2 H+ <=> 2 Oxidized ferredoxin + Pyruvate + CoA (R01196, EC 1.2.7.1). Catalysed by pyruvate-ferredoxin/flavodoxin oxidoreductase: G314FT_10450.
- Butanal => Butanoyl-CoA. Butanal + CoA + NAD+ <=> Butanoyl-CoA + NADH + H+ (R01172, EC 1.2.1.10). Catalysed by acetaldehyde dehydrogenase (acetylating): adhE_1 (G314FT_01650); acetaldehyde dehydrogenase / alcohol dehydrogenase: adhE_4 (G314FT_08110), adhE_5 (G314FT_09000).
- Butanoyl-CoA <=> Butanoylphosphate. Butanoyl-CoA + Orthophosphate <=> CoA + Butanoylphosphate (R01174, EC 2.3.1.19). Catalysed by phosphate butyryltransferase: pta_2 (G314FT_18780).
- Butanoic acid <=> Butanoylphosphate. ATP + Butanoic acid <=> ADP + Butanoylphosphate (R01688, EC 2.7.2.7). Catalysed by butyrate kinase: buk2 (G314FT_18770).
- Crotonoyl-CoA <=> (S)-3-Hydroxybutanoyl-CoA. (S)-3-Hydroxybutanoyl-CoA <=> Crotonoyl-CoA + H2O (R03026, EC 4.2.1.150). Catalysed by short-chain-enoyl-CoA hydratase: crt (G314FT_09920).
- (S)-3-Hydroxybutanoyl-CoA <=> Acetoacetyl-CoA. (S)-3-Hydroxybutanoyl-CoA + NADP+ <=> Acetoacetyl-CoA + NADPH + H+ (R01976, EC 1.1.1.157). Catalysed by 3-hydroxybutyryl-CoA dehydrogenase: mmgB (G314FT_09910).
- meso-2,3-Butanediol <=> (R)-Acetoin. meso-2,3-Butanediol + NAD+ <=> (R)-Acetoin + NADH + H+ (R10505, EC 1.1.1.-). Catalysed by meso-butanediol dehydrogenase / (S,S)-butanediol dehydrogenase / diacetyl reductase: butA.

The pathway described above: Butanoate metabolism - Vagococcus luciliae
KEGG pathway vlc00650
Class: Metabolism > Carbohydrate metabolism
